NADH dehydrogenase in Maritalea myrionectae HL2708#5

Genome GCF_003433515.1 (Alphaproteobacteria); 15 of 15 orthologous groups present.

- NuoB, NADH:ubiquinone oxidoreductase 20 kD subunit (chain B) or related Fe-S oxidoreductase (COG0377; EC 7.1.1.2): MXMO3_RS10055 (WP_027835253.1, 192 aa)
  a ubiquinone + NADH + 5 H(+)(in) = a ubiquinol + NAD(+) + 4 H(+)(out)
- NuoD, NADH:ubiquinone oxidoreductase 49 kD subunit (chain D) (COG0649; EC 7.1.1.2): MXMO3_RS10065 (WP_027835255.1, 396 aa)
  a ubiquinone + NADH + 5 H(+)(in) = a ubiquinol + NAD(+) + 4 H(+)(out)
- NuoK, NADH:ubiquinone oxidoreductase subunit 11 or 4L (chain K) (COG0713; EC 7.1.1.2): MXMO3_RS10105 (WP_027835263.1, 104 aa)
  a ubiquinone + NADH + 5 H(+)(in) = a ubiquinol + NAD(+) + 4 H(+)(out)
- NuoA, NADH:ubiquinone oxidoreductase subunit 3 (chain A) (COG0838; EC 7.1.1.2): MXMO3_RS10050 (WP_027835252.1, 121 aa)
  a ubiquinone + NADH + 5 H(+)(in) = a ubiquinol + NAD(+) + 4 H(+)(out)
- NuoJ, NADH:ubiquinone oxidoreductase subunit 6 (chain J) (COG0839; EC 7.1.1.2): MXMO3_RS10100 (WP_027835262.1, 202 aa)
  a ubiquinone + NADH + 5 H(+)(in) = a ubiquinol + NAD(+) + 4 H(+)(out)
- NuoC, NADH:ubiquinone oxidoreductase 27 kD subunit (chain C) (COG0852; EC 7.1.1.2): MXMO3_RS10060 (WP_027835254.1, 200 aa)
  a ubiquinone + NADH + 5 H(+)(in) = a ubiquinol + NAD(+) + 4 H(+)(out)
- NuoH, NADH:ubiquinone oxidoreductase subunit 1 (chain H) (COG1005; EC 7.1.1.2): MXMO3_RS10090 (WP_084634159.1, 365 aa)
  a ubiquinone + NADH + 5 H(+)(in) = a ubiquinol + NAD(+) + 4 H(+)(out)
- NuoN, NADH:ubiquinone oxidoreductase subunit 2 (chain N) (COG1007; EC 7.1.1.2): MXMO3_RS10120 (WP_117395786.1, 482 aa)
  a ubiquinone + NADH + 5 H(+)(in) = a ubiquinol + NAD(+) + 4 H(+)(out)
- NuoM, NADH:ubiquinone oxidoreductase subunit 4 (chain M) (COG1008; EC 7.1.1.2): MXMO3_RS10115 (WP_117395785.1, 506 aa)
  a ubiquinone + NADH + 5 H(+)(in) = a ubiquinol + NAD(+) + 4 H(+)(out)
- NuoL, Membrane H+-translocase/NADH:ubiquinone oxidoreductase subunit 5 (chain L)/Multisubunit Na+/H+ antiporter, MnhA subunit (COG1009; EC 7.1.1.2): MXMO3_RS10110 (WP_117396777.1, 677 aa), MXMO3_RS13140 (WP_245985747.1, 806 aa)
  a ubiquinone + NADH + 5 H(+)(in) = a ubiquinol + NAD(+) + 4 H(+)(out)
- NuoG, NADH dehydrogenase/NADH:ubiquinone oxidoreductase 75 kD subunit (chain G) (COG1034; EC 7.1.1.2): MXMO3_RS10085 (WP_117395784.1, 698 aa)
  a ubiquinone + NADH + 5 H(+)(in) = a ubiquinol + NAD(+) + 4 H(+)(out)
- NuoI, Formate hydrogenlyase subunit 6/NADH:ubiquinone oxidoreductase 23 kD subunit (chain I) (COG1143; EC 7.1.1.2): MXMO3_RS10095 (WP_027835261.1, 162 aa)
  a ubiquinone + NADH + 5 H(+)(in) = a ubiquinol + NAD(+) + 4 H(+)(out)
- NuoF, NADH:ubiquinone oxidoreductase, NADH-binding 51 kD subunit (chain F) (COG1894; EC 7.1.1.2): MXMO3_RS06915 (WP_117395392.1, 517 aa), MXMO3_RS10080 (WP_027835258.1, 435 aa)
  a ubiquinone + NADH + 5 H(+)(in) = a ubiquinol + NAD(+) + 4 H(+)(out)
- NuoE, NADH:ubiquinone oxidoreductase 24 kD subunit (chain E) (COG1905; EC 7.1.1.2): MXMO3_RS05360 (WP_162889139.1, 248 aa), MXMO3_RS06910 (WP_162889164.1, 147 aa), MXMO3_RS10070 (WP_117395783.1, 345 aa)
  a ubiquinone + NADH + 5 H(+)(in) = a ubiquinol + NAD(+) + 4 H(+)(out)
- NDUFA12, NADH:ubiquinone oxidoreductase NDUFA12 subunit (Leigh syndrome) (COG3761): MXMO3_RS09795 (WP_027835209.1, 127 aa)
